Organism: Zea mays CML103
Source: MaizeGDB_E2P2_CML103 E2P2 pathway table (computationally predicted pathway/genome database)

Reaction steps:
1. nicotinamide + H2O => ammonium + nicotinate (EC 3.5.1.19)
   enzyme: nicotinamidase, encoded by Zm00021ab055100, Zm00021ab055120, Zm00021ab077160, Zm00021ab186370, Zm00021ab240350, Zm00021ab249910, Zm00021ab258870
   follows step 5
2. nicotinate + 5-phospho-α-D-ribose 1-diphosphate + ATP + H2O => β-nicotinate D-ribonucleotide + diphosphate + ADP + phosphate (EC 6.3.4.21)
   enzyme: nicotinate phosphoribosyltransferase, encoded by Zm00021ab064190, Zm00021ab082990, Zm00021ab430570
3. β-nicotinate D-ribonucleotide + ATP + H+ => nicotinate adenine dinucleotide + diphosphate (EC 2.7.7.18)
   enzyme: nicotinate-nucleotide adenylyltransferase, encoded by Zm00021ab193820
4. ATP + nicotinate adenine dinucleotide + L-glutamine + H2O => H+ + L-glutamate + AMP + diphosphate + NAD+ (EC 6.3.5.1)
   enzyme: NAD(+) synthase (glutamine-hydrolyzing), encoded by Zm00021ab095030
5. a [histone]-N6-acetyl-L-lysine + NAD+ + H2O => a [histone]-L-lysine + 2''-O-acetyl-ADP-ribose + nicotinamide (EC 2.3.1.286)
   no enzyme is linked to this step in the database

Genes (12): Zm00021ab055100, Zm00021ab055120, Zm00021ab077160, Zm00021ab186370, Zm00021ab240350, Zm00021ab249910, Zm00021ab258870, Zm00021ab064190, Zm00021ab082990, Zm00021ab430570, Zm00021ab193820, Zm00021ab095030

The pathway described above is: NAD salvage pathway V (PNC V cycle)

Identifier: PWY3O-4107
Synonyms: Preiss-Handler pathway
Pathway class: NAD Biosynthesis
Linked pathways: β-nicotinate D-ribonucleotide -> NAD de novo biosynthesis II (from tryptophan) -> nicotinate riboside salvage pathway I; nicotinamide -> nicotinamide riboside salvage pathway II; NAD+ -> NAD salvage pathway IV (from nicotinamide riboside)
Evidence in the reference record: computational
References: PMID 11884393

Summary (from the reference record of this pathway):
Nicotinamide adenine dinucleotide (NAD) is an essential cofactor for cellular redox reactions and energy metabolism. NAD also has been shown to be an important substrate in a variety of biological processes, including transcriptional regulation, DNA repair, calcium-dependent signaling pathways, calorie-restriction-mediated life-span extension and age-associated diseases [PMID 12736687, 12648681]. NAD appears to affect these processes by regulating the Sir2p family of NAD-dependent deacetylases (Sirtuins) [PMID 12648681]. 

There are a number of pathways for NAD biosynthesis. In yeast and most other organisms, the two major pathways are de novo synthesis of NAD (the de novo pathway) and regeneration of NAD from its nicotinamide degradation products (the NAD salvage pathway) [PMID 12972620, 12648681]. NAD is synthesized de novo from tryptophan via kynurenine [PMID 12972620]. In this pathway tryptophan is converted to nicotinic acid mononucleotide (NAMN) in 6 enzymatic steps (catalyzed by Bna1-2p, and Bna4-7p) and one non-enzymatic step [PMID 12972620]. At NAMN the de novo pathway converges with the NAD salvage pathway and the last two steps to NAD are shared [PMID 12972620, 12648681]. In the yeast NAD salvage pathway, the vitamin precursors nicotinamide and nicotinic acid are converted to NAMN, the point of convergence with the de novo pathway [PMID 12648681]. The steps from nicotinic acid to NAD were elucidated by Preiss and Handler and are sometimes referred to as the Preiss-Handler pathway [PMID 13416279, 13563526]. Yeast can also import extracellular nicotinic acid into the cell by the permease Tna1p and then convert it into NAD via the Preiss-Handler pathway [PMID 12648681].

There are four additional pathways for synthesizing NAD in yeast: two salvage pathways from the vitamin precursor nicotinamide riboside (NR) and two salvage pathways from nicotinic acid riboside (NaR) [PMID 15137942, 17482543, 17914902]. Three of these salvage pathways converge first with the NAD salvage pathway and then with the de novo pathway, while the fourth, the NR salvage pathway I, is independent of both of these pathways. In the NR salvage pathway I, NR is phosphorylated to nicotinamide mononucleotide by the kinase Nrk1p, and then adenylated to NAD by Nma1p or Nma2p [PMID 15137942]. Bacteria such as Haemophilus influenza that lack the enzymes of the de novo and Preiss-Handler pathway can synthesize NAD from NR and nicotinamide mononucleotide as well [PMID 15137942]. Humans also appear to have this NR salvage pathway [PMID 15137942]. Yeast have a second NR salvage pathway (NR salvage pathway II) that is independent of Nrk1p; in NR salvage pathway II NR is split into a ribosyl product and nicotinamide, which is subsequently converted to NAD via enzymes of the NAD salvage pathway and de novo pathway [PMID 17482543]. The initial steps in the two NaR salvage pathways are similar to those of the NR salvage pathways and are catalyzed by the same enzymes; Nrk1p catalyzes the first step in the NR and NaR salvage pathways I and Urh1p and Pnp1p catalyze the first steps of the NR and NaR salvage pathways II [PMID 17914902].
